Organism: Pichia membranifaciens. Proteins placed by automatic annotation (unreviewed entries).

Sub-pathway: L-arginine from L-ornithine and carbamoyl phosphate
Step 3 of 3: argininosuccinate lyase (EC 4.3.2.1). Genes: PMKS-000411 (A0A1Q2YBN8)
  2-(N(omega)-L-arginino)succinate = fumarate + L-arginine [RHEA:24020]

Sub-pathway: N(2)-acetyl-L-ornithine from L-glutamate
Step 1 of 4: amino-acid N-acetyltransferase (EC 2.3.1.1). Genes: PMKS-001043 (A0A1Q2YDH2)
  L-glutamate + acetyl-CoA = N-acetyl-L-glutamate + CoA + H(+) [RHEA:24292]

Not placed at a step:
Other members. Genes: PMKS-002252 (A0A1Q2YGU6), PMKS-003601 (A0A1Q2YKM4), PMKS-003735 (A0A1Q2YKZ2)

Pathway: L-arginine biosynthesis (amino-acid biosynthesis) in Pichia membranifaciens.
